Glutamate metabolism in Algoriphagus alkaliphilus DSM 22703
Subsystem of EMBL GEMs Algoriphagus alkaliphilus DSM 22703, a genome-scale metabolic model of Algoriphagus alkaliphilus DSM 22703. It holds 7 reactions and 10 genes.
The model file names no subsystems; reactions are grouped by the subsystem or pathway that their identifiers have in BiGG, VMH, KEGG or MetaCyc, so a group may be only a fragment of its pathway.

- L-Glutamine + H2O => L-Glutamate + Ammonium in the periplasm. Glutaminase (EC 6.3.5.5), encoded by WP_092731059.1.
- ATP + L-Glutamate + Ammonium => ADP + L-Glutamine + H+ + Phosphate in the cytosol. Glutamine synthetase (EC 6.3.1.2), encoded by WP_092729598.1.
- L-Glutamine + H2O => L-Glutamate + Ammonium in the cytosol. Glutaminase (EC 6.3.5.5), encoded by WP_092730106.1 or WP_092731586.1.
- L-Glutamate + H+ => 4-Aminobutanoate + CO2 in the cytosol. Glutamate Decarboxylase (EC 4.1.1.15), encoded by WP_092728287.1 or WP_092728608.1.
- L-Glutamate + H2O + NAD+ => 2-Oxoglutarate + H+ + NADH + Ammonium in the cytosol. Glutamate dehydrogenase  NAD (EC 1.4.1.4), encoded by WP_092729103.1.
- L-Glutamate + H2O + NADP+ <=> 2-Oxoglutarate + H+ + NADPH + Ammonium in the cytosol. Glutamate dehydrogenase (NADP) (EC 1.4.1.4), encoded by WP_092727968.1 or WP_092729103.1.
- 2-Oxoglutarate + L-Glutamine + H+ + NADPH => 2 L-Glutamate + NADP+ in the cytosol. Glutamate synthase (NADPH) (EC 1.4.1.13), encoded by WP_092733169.1 and WP_092733172.1.

Genes: WP_092729598.1, WP_092728287.1, WP_092728608.1, WP_092729103.1, WP_092727968.1, WP_092730106.1, WP_092731586.1, WP_092731059.1, WP_092733169.1, WP_092733172.1